Chromatin organisation > post-translational histone modification > histone acetylation
Zostera marina, MapMan bin assignment (PLAZA 5.0)

Identifier: 12.3.1
Parent bin: Chromatin organisation > post-translational histone modification
Child terms with annotated genes: Chromatin organisation > post-translational histone modification > histone acetylation > NuA4 histone acetyltransferase complex (15); Chromatin organisation > post-translational histone modification > histone acetylation > histone acetyltransferase (HAC/HPCAT) (2)

Chromatin organisation > post-translational histone modification > histone acetylation > NuA4 histone acetyltransferase complex (15):
- Zosma01g07310
- Zosma01g10930
- Zosma02g24240
- Zosma03g08820
- Zosma03g24140
- Zosma03g31270
- Zosma03g33260
- Zosma03g36810
- Zosma04g23020
- Zosma05g12640
- Zosma05g17940
- Zosma05g29480
- Zosma05g29550
- Zosma05g31660
- Zosma06g05040

Chromatin organisation > post-translational histone modification > histone acetylation > histone acetyltransferase (HAC/HPCAT) (2):
- Zosma02g00140
- Zosma01g40420
